Type X secretion system in Xanthomonas oryzae pv. oryzae PXO99A

Genome GCF_000019585.2 (Gammaproteobacteria); 1 of 6 orthologous groups present.

- ChiX, Type X secretion system peptidoglycan hydrolase component ChiX (COG6078): PXO_RS06145 (WP_012444327.1, 292 aa)
Not found in this genome: ChiW (COG6077), ChiY (COG6079), ChiZ (COG6080), LydA (COG6081), ZliS (COG3926)
